EMBL GEMs Castellaniella defragrans 65Phen: Folate biosynthesis
Organism: Castellaniella defragrans 65Phen
3 reactions and 2 genes.
The model file names no subsystems; reactions are grouped by the subsystem or pathway that their identifiers have in BiGG, VMH, KEGG or MetaCyc, so a group may be only a fragment of its pathway.

reaction | equation | compartment | EC | gene rule | PMID
Dihydroneopterin aldolase | Dihydroneopterin → Glycolaldehyde + 2 Amino 4 hydroxy 6 hydroxymethyl 7 8 dihydropteridine | cytosol | - | - | -
Dihydropteroate synthase | 4-Aminobenzoate + 2 Amino 4 hydroxy 6 hydroxymethyl 7 8 dihydropteridine → Dihydropteroate + H2O | cytosol | - | WP_043680529.1 | -
PABB | Chorismate + Ammonium → 4-amino-4-deoxychorismate + H2O | cytosol | 2.6.1.85 | WP_084330865.1 | -